homogalacturonan biosynthesis

Organism: Brassica rapa ssp. Pekinensis
Source: ChinesecabbageCyc enzyme list, placed on PMN pathways by enzyme name (computationally predicted pathway/genome database)

Identifier: PWY-1061
Synonyms: pectin biosynthesis
Pathway class: Primary Cell Wall; Polysaccharide Biosynthesis
Linked pathways: UDP-α-D-galacturonate -> UDP-α-D-galacturonate biosynthesis II (from D-galacturonate) -> UDP-α-D-galacturonate biosynthesis I (from UDP-D-glucuronate)
Evidence in the reference record: experimental
References: PMID 11554482, 11553763, 10482684, 10805450, 15563616

Summary (from the reference record of this pathway):
Homogalacturonan (HGA) is a linear chain of 1,4-linked a-D-galacturonic acid residues in which some of the carboxyl groups are methyl esterified. HGA accounts for up to 60% of the pectin found in primary cell walls of all plants. To synthesize HGA, UDP-galacturonate is formed from UDP-glucuronate in the cytosol. UDP- galacturonate is then transported into the Golgi by a proposed UDP- galacturonate:UMP antiporter. The galacturonate residue is transferred onto a growing HGA chain. Some of the newly added galacturonate residues are methyl esterifed at the C-6 carboxyl group. Vesicles containing the newly synthesized HGA are targeted to and fuse with the plasmamembrane thereby releasing the HGA into the exocellular space for subsequent incorporation into the wall.

Reaction steps:
1. a homogalacturonan + UDP-α-D-galacturonate => a homogalacturonan + UDP (EC 2.4.1.43; 2.4.1.43-RXN)
   enzyme: UDP-D-galacturonate:1,4-a-poly-D-galacturonate 4-a-D-galacturonosyltransferase, encoded by BRAA03G006900.3.5C, BRAA09G003590.3.5C, BRAA03G013810.3.5C, BRAA03G020270.3.5C, BRAA03G029640.3.5C, BRAA03G031120.3.5C, BRAA03G031270.3.5C, BRAA03G031290.3.5C, BRAA03G033060.3.5C, BRAA03G041960.3.5C, BRAA03G045620.3.5C, BRAA09G025490.3.5C, BRAA04G001600.3.5C, BRAA09G040900.3.5C, BRAA04G023000.3.5C, BRAA10G024090.3.5C, BRAA04G028450.3.5C, BRAA09G050870.3.5C, BRAA09G052530.3.5C, BRAA09G053760.3.5C, BRAA05G001340.3.5C, BRAA09G058800.3.5C, BRAA05G006910.3.5C, BRAA09G065550.3.5C, BRAA09G067390.3.5C, BRAA10G005450.3.5C, BRAA05G035970.3.5C, BRAA10G013080.3.5C, BRAA05G040230.3.5C, BRAA05G042080.3.5C, BRAA06G008610.3.5C, BRAA06G014340.3.5C, BRAA06G015120.3.5C, BRAA06G027040.3.5C, BRAA06G038440.3.5C, BRAA06G042270.3.5C, BRAA06G046320.3.5C, BRAA07G005190.3.5C, BRAA07G008070.3.5C, BRAA07G009380.3.5C, BRAA07G014020.3.5C, BRAA07G018420.3.5C, BRAA07G024430.3.5C, BRAA07G026050.3.5C, BRAA01G038400.3.5C, BRAA07G036040.3.5C, BRAA01G043360.3.5C, BRAA01G045660.3.5C, BRAA02G006050.3.5C, BRAA02G014060.3.5C, BRAA02G027770.3.5C, BRAA02G035540.3.5C, BRAA08G028890.3.5C, BRAA08G029290.3.5C
2. S-adenosyl-L-methionine + a homogalacturonan => methyl-esterified homogalacturonan + S-adenosyl-L-homocysteine + H+ (EC 2.1.1; RXN-2081)
   no enzyme is linked to this step in the database

Genes (54): BRAA03G006900.3.5C, BRAA09G003590.3.5C, BRAA03G013810.3.5C, BRAA03G020270.3.5C, BRAA03G029640.3.5C, BRAA03G031120.3.5C, BRAA03G031270.3.5C, BRAA03G031290.3.5C, BRAA03G033060.3.5C, BRAA03G041960.3.5C, BRAA03G045620.3.5C, BRAA09G025490.3.5C, BRAA04G001600.3.5C, BRAA09G040900.3.5C, BRAA04G023000.3.5C, BRAA10G024090.3.5C, BRAA04G028450.3.5C, BRAA09G050870.3.5C, BRAA09G052530.3.5C, BRAA09G053760.3.5C, BRAA05G001340.3.5C, BRAA09G058800.3.5C, BRAA05G006910.3.5C, BRAA09G065550.3.5C, BRAA09G067390.3.5C, BRAA10G005450.3.5C, BRAA05G035970.3.5C, BRAA10G013080.3.5C, BRAA05G040230.3.5C, BRAA05G042080.3.5C, BRAA06G008610.3.5C, BRAA06G014340.3.5C, BRAA06G015120.3.5C, BRAA06G027040.3.5C, BRAA06G038440.3.5C, BRAA06G042270.3.5C, BRAA06G046320.3.5C, BRAA07G005190.3.5C, BRAA07G008070.3.5C, BRAA07G009380.3.5C, BRAA07G014020.3.5C, BRAA07G018420.3.5C, BRAA07G024430.3.5C, BRAA07G026050.3.5C, BRAA01G038400.3.5C, BRAA07G036040.3.5C, BRAA01G043360.3.5C, BRAA01G045660.3.5C, BRAA02G006050.3.5C, BRAA02G014060.3.5C, BRAA02G027770.3.5C, BRAA02G035540.3.5C, BRAA08G028890.3.5C, BRAA08G029290.3.5C
